AMP biosynthesis via salvage pathway in Caldicellulosiruptor obsidiansis OB47

Class: Purine metabolism. Proteins placed by automatic annotation (unreviewed entries).

Sub-pathway: AMP from ADP
Step 1 of 1: adenylate kinase (EC 2.7.4.3). Genes: adk (COB47_0859, D9TJI6)
  AMP + ATP = 2 ADP [RHEA:12973]

Sub-pathway: AMP from adenine
Step 1 of 1: adenine phosphoribosyltransferase (EC 2.4.2.7). Genes: apt (COB47_1762, D9TFR9)
  AMP + diphosphate = 5-phospho-alpha-D-ribose 1-diphosphate + adenine [RHEA:16609]
